Organism: Dichanthelium oligosanthes. Proteins placed by automatic annotation (unreviewed entries).

Sub-pathway: prephenate from chorismate
Step 1 of 1: chorismate mutase (EC 5.4.99.5). Genes: BAE44_0023723 (A0A1E5UR20), BAE44_0012711 (A0A1E5VMB5), BAE44_0006626 (A0A1E5W4U5)
  chorismate = prephenate [RHEA:13897]

Pathway: prephenate biosynthesis (metabolic intermediate biosynthesis) in Dichanthelium oligosanthes.
